A KEGG organism pathway
Organism: Bacillus thuringiensis serovar konkukian 97-27 (Prokaryotes > Bacteria > Bacilli > Bacillus)
Projected from a reference pathway through KEGG orthologs, so not all of it need apply to this organism.

Genes
  eno (BT9727_4814): enolase [K01689; EC 4.2.1.11]
  pnpA (BT9727_3548): polyribonucleotide nucleotidyltransferase [K00962; EC 2.7.7.8]
  vacB (BT9727_4808): ribonuclease R (RNase R) [K12573; EC 3.1.13.1]
  deaD (BT9727_0219): DEAD/DEAH box helicase [K05592; EC 5.6.2.7]
  deaD (BT9727_2269): ATP-dependent RNA helicase [K05592; EC 5.6.2.7]
  deaD (BT9727_5135): ATP-dependent RNA helicase [K05592; EC 5.6.2.7]
  recQ (BT9727_1367): ATP-dependent DNA helicase RecQ [K03654; EC 5.6.2.4]
  recQ (BT9727_2576): ATP-dependent DNA helicase (RecQ) [K03654; EC 5.6.2.4]
  rho (BT9727_5016): transcription termination factor Rho [K03628]
  BT9727_3519: conserved hypothetical protein, possible hydrolase [K18682; EC 3.1.-.-]
  BT9727_1494: Zn-dependent hydrolase [K12574; EC 3.1.-.-]
  BT9727_2198: probable metallo-beta-lactamase superfamily protein [K12574; EC 3.1.-.-]
  BT9727_3538: metallo-beta-lactamase family protein [K12574; EC 3.1.-.-]
  BT9727_3719: hydrolase, metallo-beta-lactamase superfamily [K12574; EC 3.1.-.-]
  pfk (BT9727_4328): 6-phosphofructokinase [K00850; EC 2.7.1.11]
  dnaK (BT9727_4051): chaperone protein [K04043]
  groEL (BT9727_0239): 60 kDa chaperonin (Protein Cpn60) (class I heat-shock protein) [K04077; EC 5.6.1.7]
  hfq (BT9727_1511): host factor protein [K03666]
  hfq (BT9727_1591): possible host factor-I protein [K03666]
  hfq (BT9727_3458): host factor-I protein [K03666]
  ppk (BT9727_3735): polyphosphate kinase [K00937; EC 2.7.4.1]

This pathway is RNA degradation - Bacillus thuringiensis serovar konkukian 97-27.
KEGG pathway btk03018
Class: Genetic Information Processing > Folding, sorting and degradation
